Pathway: Chloroalkane and chloroalkene degradation - Brucella canis ATCC 23365
KEGG pathway bcs00625
Organism: Brucella canis ATCC 23365 (Prokaryotes > Bacteria > Alphaproteobacteria > Brucella)
Projected from a reference pathway through KEGG orthologs, so not all of it need apply to this organism.
Class: Metabolism > Xenobiotics biodegradation and metabolism

[Reactions]
- Chloroacetaldehyde => Chloroacetic acid. Chloroacetaldehyde + NAD+ + H2O <=> Chloroacetic acid + NADH + H+ (R05286, EC 1.2.1.3). Catalysed by aldehyde dehydrogenase (NAD+): BCAN_B0673, aldA (BCAN_B1034).
- Chloroacetic acid => Glycolate. Chloroacetic acid + H2O <=> Glycolate + Hydrochloric acid (R05287, EC 3.8.1.2). Catalysed by 2-haloacid dehalogenase: dehII (BCAN_A0578).
- trans-3-Chloro-2-propene-1-ol => trans-3-Chloroallyl aldehyde. trans-3-Chloro-2-propene-1-ol + NAD+ <=> trans-3-Chloroallyl aldehyde + NADH + H+ (R05233, EC 1.1.1.1). Catalysed by S-(hydroxymethyl)glutathione dehydrogenase / alcohol dehydrogenase: BCAN_A0133; alcohol dehydrogenase, propanol-preferring: adhT (BCAN_A0207), BCAN_A1076.
- trans-3-Chloroallyl aldehyde => trans-3-Chloroacrylic acid. trans-3-Chloroallyl aldehyde + H2O <=> trans-3-Chloroacrylic acid + 2 H+ (R05237, EC 1.2.1.3). Catalysed by aldehyde dehydrogenase (NAD+): BCAN_B0673, aldA.
- cis-3-Chloro-2-propene-1-ol => cis-3-Chloroallyl aldehyde. cis-3-Chloro-2-propene-1-ol + NAD+ <=> cis-3-Chloroallyl aldehyde + NADH + H+ (R05234, EC 1.1.1.1). Catalysed by S-(hydroxymethyl)glutathione dehydrogenase / alcohol dehydrogenase: BCAN_A0133; alcohol dehydrogenase, propanol-preferring: adhT, BCAN_A1076.
- cis-3-Chloroallyl aldehyde => cis-3-Chloroacrylic acid. cis-3-Chloroallyl aldehyde + H2O <=> cis-3-Chloroacrylic acid + 2 H+ (R05238, EC 1.2.1.3). Catalysed by aldehyde dehydrogenase (NAD+): BCAN_B0673, aldA.
